# AKIRIN1
Organism: Homo sapiens
Evidence: text mining, prediction, high-throughput screens or automatic expansion of pathway diagrams; not curated as such by hand
Identifier: Q9H9L7
Protein name: Akirin-1

Text-mined or predicted regulation:
1. Transcription factors without a cited paper, each regulates transcription of AKIRIN1: ATF2, ZNF740 [ReMap, DoRothEA confidence D]; CEBPA, E2F4, EGR1, ETS1, FOXA1, HNF4A, STAT1, VDR [PAZAR, DoRothEA confidence D]; EP300 [ENCODE-proximal]